Peptidoglycan recycling in Pseudomonas nicosulfuronedens

Class: Cell wall biogenesis. Proteins placed by automatic annotation (unreviewed entries).

Member: anhydro-N-acetylmuramic acid kinase (EC 2.7.1.170). Genes: anmK (FAS41_22590, A0A5R9QSK4)
  1,6-anhydro-N-acetyl-beta-muramate + ATP + H2O = N-acetyl-D-muramate 6-phosphate + ADP + H(+) [RHEA:24952]
Member: UDP-N-acetylmuramate L-alanyl-gamma-D-glutamyl-meso-2,6-diaminoheptanedioate ligase (EC 6.3.2.45). Genes: mpl (FAS41_03300, A0A5R9RBR9)
  UDP-N-acetyl-alpha-D-muramate + L-alanyl-gamma-D-glutamyl-meso-2,6-diaminopimelate + ATP = UDP-N-acetyl-alpha-D-muramoyl-L-alanyl-gamma-D-glutamyl-meso-2,6-diaminopimelate + ADP + phosphate + H(+) [RHEA:29563]
Other members. Genes: nagZ (FAS41_24740, A0A5R9QQ31)
